Organism: Solanum tuberosum
Source: MapMan bin assignment (Mercator4 v7, UniTato)

Genes assigned to this bin (1):
- Soltu.DM.04G038130

MapMan bin: RNA processing > organelle RNA modification > C-to-U RNA editing > PPR-type RNA editing factor activities > RNA editing factor *(OTP90)
Identifier: 15.7.3.3.56
Parent bin: RNA processing > organelle RNA modification > C-to-U RNA editing > PPR-type RNA editing factor activities
